Osmoregulated periplasmic glucan (OPG) biosynthesis in Sagittula stellata E-37

Class: Glycan metabolism. Proteins placed by automatic annotation (unreviewed entries).

Other members. Genes: SSE37_07143 (A3JYL0)
